anthocyanin biosynthesis

Organism: Volvox carteri
Source: VcarteriCyc enzyme list, placed on PMN pathways by enzyme name (computationally predicted pathway/genome database)

Identifier: PWY-5125
Synonyms: cyanidin 3-O-glucoside biosynthesis
Pathway class: Anthocyanin Biosynthesis
Linked pathways: leucopelargonidin and leucocyanidin biosynthesis; (2R,3S,4S)-leucopelargonidin -> leucopelargonidin and leucocyanidin biosynthesis; (2R,3S,4S)-leucocyanidin -> leucopelargonidin and leucocyanidin biosynthesis
Evidence in the reference record: experimental
References: PMID 11130659, 14561507, 16084717, 15282635, 12828368, 11960739, 11820759, 14552794, 16106293, 11796114, 16494872, 10074715, 11316805, 12240335, 15647808, 15807784, 8819318, 11743081, 3970546, 16464150, 15882656, 12586894, 10938372, 14675436, 11117881, 12789508, 15860424

Summary (from the reference record of this pathway):
General background: Anthocyanins are water-soluble, secondary plant products that constitute a major subgroup (about 15 to 20%) of flavonoids. Almost all vascular plants possess basic anthocyanins such as pelargonidin-3-O-glucoside and cyaniding-3-O-glucoside (this pathway) responsible for the red to magenta coloration of flowers and fruits and delphinidin-3-O-glucoside (anthocyanin biosynthesis (delphinidin 3-O-glucoside)) introducing blue tones to the floral organs of plants [PMID 11130659]. Anthocyanins play important roles as pigments of flowers and fruits in numerous plants across the plant kingdom to attract insects for pollination and act as protectants against UV-B irradiation [PMID 14561507]. They also exhibit anti-oxidant activities and therefore may serve as potential anticancer [PMID 16084717] and anti-arteriosclerosis compounds in human health [PMID 15282635] [PMID 12828368] [PMID 11960739]. Anthocyanines constitute biological active metabolites that also modulate inter-species relationships being intimately connected with the co-existence of plants with, e.g. insects, mammals, and birds [PMID 11820759]. About the pathway: Enzymes: The crucial step in this pathway is the oxidation of leucoanthocyanidins to generate respective cyanidins. Despite of intensive research over the last years (e.g. [PMID 14552794] [PMID 16106293]) this enzymatic step is still not completely understood and requires further study. Anthocyanidin synthase (ANS), a 2-oxoglutarate iron-dependent oxygenase, catalyzes the penultimate step in the biosynthesis of the anthocyanin class of flavonoids [PMID 11796114]. Anthocyanidin synthase catalyzes the in vitro conversion of leucoanthocyanidins to dihydroflavonol and flavonol intermediates (cis- and trans-isoforms) and to a minor degree anthocyanidins. In addition, (+)-catechin was found to be accepted by the ANS forming a 4,4-dimer of the oxidized (+)-catechin [PMID 16494872]. The formation of colored anthocyanidins such as pelargonidin and cyanidin from colorless leucoanthocyanidins (leucopelargonidin, leucocyanidin) was detected by the ANS-catalyzed reaction in the presence of ferrous ion, 2-oxoglutarate and ascorbate, being followed by acidification with HCI [PMID 10074715]. It has been shown that recombinant ANSs from several model plant species, snapdragon, petunia, torenia, and maize, catalyze the formation of anthocyanidins in vitro through a 2-oxoglutarate-dependent oxidation of corresponding leucoanthocyanidins [PMID 11316805]. Assuming that the site of initial oxidation is the same for anthocyanidin and dihydroflavonol formation, evidence is presented for initial oxidation at the C-3 position of the flavonoid C-ring and for two bifurcating steps during catalysis by anthocyanidin synthase [PMID 12240335]. It is assumed that the anthocyanidin synthase proceeds via stereospecific hydroxylation at the C-3 atom of the leucocyanidins which furthermore spontaneously dehydrate and finally form stable isomers, i.e. anthocyanidin pseudobase (3-flaven-2,3-diol). The other enzyme of the pathway, UDPG: flavonoid 3-O-glucosyltransferase (3-UGT) is considered as a final enzyme necessary for producing the earliest stable anthocyanin molecules in plant cells. Glucosylation is one of the most prominent modifications of compounds involved in plant secondary metabolism and often represents final steps within a pathway [PMID 15647808]. Flavonoid 3-O-glucosyltransferases catalyzing red to magenta colored anthocyanins have been identified in many plant genera such as Arabidopsis [PMID 15807784] and Gentiana [PMID 8819318]. Regulation: The flavonoid biosynthetic pathway belongs to one of the most intensely studied areas of plant secondary metabolism [PMID 11743081] and provides probably the best-investigated regulatory system in plants [PMID 15860424]. It has long been suggested that enzymes involved in the phenylpropanoid and flavonoid pathweay form multienzyme complexes that channel substrates towards required metabolic routes and entail a complex regulation [PMID 3970546]. Anthocyanin and proanthocyanin biosynthesis is basically regulated by transcription factors with MYB or helix-loop-helix (HLH) domains and a WD40 protein. Those proteins are able to mutually interact in response to the demand of the plant resulting in the activation of corresponding structural pigmentation genes [PMID 16464150] [PMID 15882656] [PMID 12586894]. Little is known so far what regulates the regulators, but light and plant hormones have been established to be central to the expression of anthocyanin biosynthetic genes [PMID 16464150]. Transport: Anthocyanins are known to be accumulated in vacuoles where the acidic environment finally causes the alteration from colorless to colored pigments. A growing body of evidence specifies that flavonoid synthesis takes place in the cytoplasm indicating that a transport step is involved in the overall biosynthesis scheme [PMID 16464150]. Genes encoding glutathione S-transferases (GST's) linked to the sequestration of anthocyanins into the tonoplast have been found in Petunia (AN9) [PMID 10938372], carnation [PMID 12789508] and Arabidopsis (TT19) [PMID 14675436]. Besides transporters that bind to certain anthocyanins and carry them to the vacuole special intravacuolar bodies, i.e. anthocyanic vacuolar inclusions (AVIs) have been found to be involved in the transport and/or accumulation of anthocyanins. They appear to serve as anthocyanin traps concentrating the pigments (preferentially anthocyanidin 3,5-diglycosides) to a proteinaceous matrix [PMID 11117881].

Reactions in order:
1. a (2R,3S,4S)-leucoanthocyanidin + 2-oxoglutarate + dioxygen => a (4S)- 2,3-dehydroflavan-3,4-diol + succinate + CO2 + H2O (EC 1.14.20.4; RXN-18348)
   enzyme: anthocyanidin synthase, encoded by Vocar.0001s0030
2. a (4S)- 2,3-dehydroflavan-3,4-diol + H+ => an anthocyanidin with a 3-hydroxy group + H2O (RXN-18349; spontaneous)
3. UDP-α-D-glucose + an anthocyanidin with a 3-hydroxy group => an anthocyanidin-3-O-β-D-glucoside + UDP + H+ (EC 2.4.1.115; 2.4.1.115-RXN)
   no enzyme is linked to this step in the database

Genes (1): Vocar.0001s0030
